L-homocysteine biosynthesis in Sunxiuqinia elliptica

Class: Amino-acid biosynthesis. Proteins placed by automatic annotation (unreviewed entries).

Sub-pathway: L-homocysteine from S-adenosyl-L-homocysteine
Step 1 of 1: adenosylhomocysteinase (EC 3.13.2.1). Genes: ahcY (SAMN05216283_102242, A0A1I2EUE0)
  S-adenosyl-L-homocysteine + H2O = L-homocysteine + adenosine [RHEA:21708]
